Organism: Opisthocomus hoazin. Proteins placed by automatic annotation (unreviewed entries).

Sub-pathway: dUMP from dCTP (dUTP route)
Step 2 of 2: dUTP diphosphatase (EC 3.6.1.23). Genes: N306_15309 (A0A091WJW2)
  dUTP + H2O = dUMP + diphosphate + H(+) [RHEA:10248]

Pathway: dUMP biosynthesis (pyrimidine metabolism) in Opisthocomus hoazin.
